Organism: Rattus norvegicus (translated from human by orthology)

Regulation collected from pathway and interaction resources:
1. A6J4J4 acts on [this gene product] [SPIKE; PMID 17525332]
2. Yy1 induces transcription of [this gene product] [DoRothEA-A, ExTRI, HOCOMOCO, JASPAR, NTNU.Curated, ORegAnno, PAZAR, TFactS, TRRUST, DoRothEA confidence A; PMID 11327713, 9748294]
3. Foxp3 regulates transcription of [this gene product] [HTRIdb; PMID 20554955]
4. Usf2 induces transcription of [this gene product] [ExTRI, RegNetwork, TRED, TRRUST, DoRothEA confidence A; PMID 11557042]
5. Binding partners, no direction known: Blm [HINT, HPRD, IntAct, Lit-BM-17, SPIKE; PMID 10734115, 10825162, 11470874, 15775963, 20711169, 23509288, 26496610, 35271311, 11406610, 12724401, 20360068, 24239288, 17145710, 17634560]; Rmi1 [BioGRID, DIP, HINT, IntAct, Lit-BM-17, SPIKE; PMID 24509834, 16537486, 20826342, 15775963, 20711169, 33961781, 20064461, 20360068, 26186194, 17145710]

Target: Top3a
Identifier: D4A6J4